Nucleotide metabolism > purines > catabolism > NSH1-NSH2 nucleoside hydrolase heterodimer > component NSH1
Hordeum vulgare, MapMan bin assignment (PLAZA 5.0)

Identifier: 6.1.5.3.1
Parent bin: Nucleotide metabolism > purines > catabolism > NSH1-NSH2 nucleoside hydrolase heterodimer

Genes assigned to this bin (2):
- Horvu_MOREX_1H01G073400
- Horvu_MOREX_7H01G357300
